L-methionine biosynthesis via salvage pathway in Riemerella anatipestifer ATCC 11845 = DSM 15868

Class: Amino-acid biosynthesis. Proteins placed by automatic annotation (unreviewed entries).

Sub-pathway: S-methyl-5-thio-alpha-D-ribose 1-phosphate from S-methyl-5'-thioadenosine (hydrolase route)
Step 1 of 2: adenosylhomocysteine nucleosidase (EC 3.2.2.9). Genes: RA0C_1962 (E4TDG4)
  5'-deoxyadenosine + H2O = 5-deoxy-D-ribose + adenine [RHEA:29859]
